MapMan bin: Chromatin organisation > post-translational histone modification > histone arginine methylation > histone methylase (PRMT4)
Species: Saccharum spontaneum
Database: MapMan bin assignment (PLAZA 5.0)
Identifier: 12.3.4.2
Parent bin: Chromatin organisation > post-translational histone modification > histone arginine methylation

Genes assigned to this bin (4):
Sspon.02G0046550-2D, Sspon.02G0046550-1P, Sspon.02G0046550-1C, Sspon.02G0046550-2P
